Organism: Vibrio viridaestus. Proteins placed by automatic annotation (unreviewed entries).

Sub-pathway: 1-deoxy-D-xylulose 5-phosphate from D-glyceraldehyde 3-phosphate and pyruvate
Step 1 of 1: 1-deoxy-D-xylulose-5-phosphate synthase (EC 2.2.1.7). Genes: dxs (EES38_14725, A0A3N9TG20)
  D-glyceraldehyde 3-phosphate + pyruvate + H(+) = 1-deoxy-D-xylulose 5-phosphate + CO2 [RHEA:12605]

Pathway: 1-deoxy-D-xylulose 5-phosphate biosynthesis (metabolic intermediate biosynthesis) in Vibrio viridaestus.
